One subsystem of AGORA2 Lachnospiraceae nov ERR2221151, a genome-scale metabolic model of Lachnospiraceae nov ERR2221151, version 2.01: 9 reactions and 7 genes.
Reactions are grouped by the subsystem they have in other AGORA2 strains.

1. Phosphoglycolate Phosphatase, EC 3.1.3.18
   2-phosphonatoglycolate(3-) + H2O => glycolate + phosphate  (cytoplasm)
   Genes: ERR2221151.contigs.RAST.CDS.4733 or ERR2221151.contigs.RAST.CDS.1849 or ERR2221151.contigs.RAST.CDS.3246

2. Glycolate oxidase, EC 1.1.3.15
   glycolate + O2 => glyoxylate + Hydrogen peroxide  (cytoplasm)
   Genes: unknown gene and ERR2221151.contigs.RAST.CDS.2914

3. Glycolate oxidase, EC 1.1.3.15
   glycolate + Ubiquinone-8 => glyoxylate + Ubiquinol-8  (cytoplasm)
   Genes: ERR2221151.contigs.RAST.CDS.2914 and unknown genes

4. Glycolate oxidase, EC 1.1.3.15
   glycolate + Menaquinone 8 => glyoxylate + Menaquinol 8  (cytoplasm)
   Genes: unknown gene and ERR2221151.contigs.RAST.CDS.2914 and unknown gene

5. Glycolate oxidase, EC 1.1.3.15
   2-Demethylmenaquinone 8 + glycolate => 2-Demethylmenaquinol 8 + glyoxylate  (cytoplasm)
   Genes: unknown gene and ERR2221151.contigs.RAST.CDS.2914 and unknown gene

6. (R,R)-tartrate carboxy-lyase (D-glycerate-forming), irreversible
   H+ + L-tartrate => CO2 + D-glycerate  (cytoplasm)
   Genes: ERR2221151.contigs.RAST.CDS.187 and ERR2221151.contigs.RAST.CDS.187

7. L(+)-tartrate dehydratase, EC 4.2.1.32
   L-tartrate => H2O + Oxaloacetate  (cytoplasm)
   Genes: ERR2221151.contigs.RAST.CDS.3976 or ERR2221151.contigs.RAST.CDS.3975

8. tartrate dehydrogenase, EC 1.1.1.93
   NAD+ + L-tartrate <=> H+ + NADH + Oxaloglycolate  (cytoplasm)
   Genes: ERR2221151.contigs.RAST.CDS.187 and ERR2221151.contigs.RAST.CDS.187

9. meso-Tartaric acid:NAD+ oxidoreductase, EC 1.1.1.93
   NAD+ + meso-Tartrate <=> H+ + NADH + Oxaloglycolate  (cytoplasm)
   Genes: ERR2221151.contigs.RAST.CDS.187 and ERR2221151.contigs.RAST.CDS.187

Genes: ERR2221151.contigs.RAST.CDS.2914, ERR2221151.contigs.RAST.CDS.4733, ERR2221151.contigs.RAST.CDS.1849, ERR2221151.contigs.RAST.CDS.3246, ERR2221151.contigs.RAST.CDS.187, ERR2221151.contigs.RAST.CDS.3976, ERR2221151.contigs.RAST.CDS.3975

Subsystem: Glyoxylate and dicarboxylate metabolism